Protein modification > targeting peptide maturation > endomembrane system
Beta vulgaris, MapMan bin assignment (PLAZA 5.0)

Identifier: 18.11.1
Parent bin: Protein modification > targeting peptide maturation
Child terms with annotated genes: Protein modification > targeting peptide maturation > endomembrane system > SPC endoplasmic signal peptidase complex (6); Protein modification > targeting peptide maturation > endomembrane system > site-1 protease (S1P) (1); Protein modification > targeting peptide maturation > endomembrane system > site-2 protease (S2P) (1); Protein modification > targeting peptide maturation > endomembrane system > signal peptidase (SPP) (8); Protein modification > targeting peptide maturation > endomembrane system > gamma secretase complex (5)

Protein modification > targeting peptide maturation > endomembrane system > SPC endoplasmic signal peptidase complex (6):
EL10Ac9g21917, EL10Ac1g02172, EL10Ac1g02171, EL10Ac2g04131, EL10Ac6g13484, EL10Ac3g06396

Protein modification > targeting peptide maturation > endomembrane system > site-1 protease (S1P) (1):
EL10Ac8g18481

Protein modification > targeting peptide maturation > endomembrane system > site-2 protease (S2P) (1):
EL10Ac5g10560

Protein modification > targeting peptide maturation > endomembrane system > signal peptidase (SPP) (8):
EL10Ac1g00410, EL10Ac3g05615, EL10Ac4g10135, EL10Ac4g10152, EL10Ac4g10159, EL10Ac5g11634, EL10Ac6g14817, EL10Ac6g14927

Protein modification > targeting peptide maturation > endomembrane system > gamma secretase complex (5):
EL10Ac2g03312, EL10Ac2g04909, EL10Ac3g05587, EL10Ac5g11133, EL10Ac6g15303
